Glycerolipid metabolism - Gluconobacter japonicus
KEGG pathway gjo00561
Organism: Gluconobacter japonicus (Prokaryotes > Bacteria > Alphaproteobacteria > Gluconobacter)
The steps and any description are KEGG's general ones. This genome's genes are matched to them by orthology.
Only part of this genome's gene assignments is listed here.
Class: Metabolism > Lipid metabolism

## Reactions
Glycerol => sn-Glycerol 3-phosphate. ATP + Glycerol <=> ADP + sn-Glycerol 3-phosphate (R00847, EC 2.7.1.30). Catalysed by glycerol kinase: glpK (ACQW08_07535).
